Flavin biosynthesis

Organism: Synechocystis sp. PCC 6803
Source: Plant Reactome R-SPC-1119379; GO: FAD biosynthetic process (GO:0006747)

Inferred computationally, by protein orthology, from the curated rice pathway; names of forms and residue numbers follow that pathway's proteins.

Parent pathway: Cofactor biosyntheses

Steps:

1. riboflavin synthase
Equation: 6,7-dimethyl-8-(1-D-ribityl)lumazine -> 5-amino-6-ribitylamino-2,4(1H,3H)-pyrimidinedione + RIB
Takes place in: cytosol
Catalysed by: ribH, riboflavin synthase activity (EC 2.5.1.9)
Where:
  5-amino-6-ribitylamino-2,4(1H,3H)-pyrimidinedione = 5-amino-6-(D-ribitylamino)uracil
  RIB = riboflavin(1-)

Genes (1): ribH